Butanoate metabolism - Sideroxydans sp. CL21
KEGG pathway side00650
Organism: Sideroxydans sp. CL21 (Prokaryotes > Bacteria > Pseudomonadota > Betaproteobacteria)
Derived from the reference map by orthology, which does not show that the pathway is active here.
Class: Metabolism > Carbohydrate metabolism

[Reactions]
* Succinate <=> Fumarate. Quinone + Succinate <=> Hydroquinone + Fumarate (R02164, EC 1.3.5.1). Catalysed by succinate dehydrogenase membrane anchor subunit: source:FIG (SIDCL21_2068).
* Pyruvate => (S)-2-Acetolactate. (S)-2-Acetolactate + CO2 <=> 2 Pyruvate (R00226, EC 2.2.1.6). Catalysed by acetolactate synthase I/II/III large subunit: source:FIG (SIDCL21_0858).
